Organism: Amborella trichopoda
Source: MapMan bin assignment (PLAZA 5.0)

Genes assigned to this bin (1):
- ATR0626G045

MapMan bin: Protein translocation > chloroplast > thylakoid membrane Sec1 translocation system > component SecE1
Identifier: 23.1.5.3
Parent bin: Protein translocation > chloroplast > thylakoid membrane Sec1 translocation system
